Pathway: Butanoate metabolism - Methylorubrum extorquens DM4
KEGG pathway mdi00650
Organism: Methylorubrum extorquens DM4 (Prokaryotes > Bacteria > Alphaproteobacteria > Methylorubrum)
The steps and any description are KEGG's general ones. This genome's genes are matched to them by orthology.
Class: Metabolism > Carbohydrate metabolism

GABA (gamma-Aminobutyrate) shunt (module M00027, partly present):
Step 1: L-Glutamate => 4-Aminobutanoate. Reaction R00261. No gene is listed for this step.
Step 2: 4-Aminobutanoate <=> Succinate semialdehyde. 4-Aminobutanoate + Pyruvate <=> Succinate semialdehyde + L-Alanine (R10178, EC 2.6.1.96). Catalysed by 4-aminobutyrate---pyruvate transaminase: METDI3676.
Step 3: Succinate semialdehyde => Succinate. Succinate semialdehyde + NAD+ + H2O <=> Succinate + NADH + H+ (R00713, EC 1.2.1.16). Catalysed by succinate-semialdehyde dehydrogenase / glutarate-semialdehyde dehydrogenase: METDI5208, p1METDI0060. Alternatively: Succinate semialdehyde + NADP+ + H2O <=> Succinate + NADPH + H+ (R00714, EC 1.2.1.16, 1.2.1.79). Catalysed by succinate-semialdehyde dehydrogenase / glutarate-semialdehyde dehydrogenase: METDI5208, p1METDI0060.

Further reactions:
* Acetyl-CoA <=> Acetoacetyl-CoA. 2 Acetyl-CoA <=> CoA + Acetoacetyl-CoA (R00238, EC 2.3.1.9). Catalysed by acetyl-CoA C-acetyltransferase: METDI4034, phaA (METDI4272).
* Acetoacetate <=> (R)-3-Hydroxybutanoate. (R)-3-Hydroxybutanoate + NAD+ <=> Acetoacetate + NADH + H+ (R01361, EC 1.1.1.30). Catalysed by 3-hydroxybutyrate dehydrogenase: hbd (METDI5783).
* Acetoacetate <=> Acetoacetyl-CoA. Succinyl-CoA + Acetoacetate <=> Succinate + Acetoacetyl-CoA (R00410, EC 2.8.3.5). Catalysed by 3-oxoacid CoA-transferase subunit A: atoD (METDI3687); 3-oxoacid CoA-transferase subunit B: atoA (METDI3688).
* Succinate <=> Fumarate. Quinone + Succinate <=> Hydroquinone + Fumarate (R02164, EC 1.3.5.1). Catalysed by succinate dehydrogenase flavoprotein subunit: sdhA (METDI4593); succinate dehydrogenase iron-sulfur subunit: sdhB (METDI4595); succinate dehydrogenase cytochrome b subunit: sdhC (METDI4591); succinate dehydrogenase membrane anchor subunit: sdhD (METDI4592).
* (R)-Malate <=> Pyruvate. (R)-Malate + NAD+ <=> Pyruvate + CO2 + NADH + H+ (R00215, EC 1.1.1.83). Catalysed by tartrate dehydrogenase/decarboxylase / D-malate dehydrogenase: ttuC (METDI1373), ttuC (METDI5741).
* Pyruvate => (S)-2-Acetolactate. (S)-2-Acetolactate + CO2 <=> 2 Pyruvate (R00226, EC 2.2.1.6). Catalysed by acetolactate synthase I/II/III large subunit: METDI5652, ilvI (METDI5922); acetolactate synthase I/III small subunit: ilvH (METDI5924).
* Diacetyl => (S)-Acetoin. Diacetyl + NADH + H+ <=> (S)-Acetoin + NAD+ (R09078, EC 1.1.1.304). Catalysed by meso-butanediol dehydrogenase / (S,S)-butanediol dehydrogenase / diacetyl reductase: METDI1970.
* (S)-Acetoin <=> (S,S)-Butane-2,3-diol. (S,S)-Butane-2,3-diol + NAD+ <=> (S)-Acetoin + NADH + H+ (R03707, EC 1.1.1.76). Catalysed by meso-butanediol dehydrogenase / (S,S)-butanediol dehydrogenase / diacetyl reductase: METDI1970.
* Crotonoyl-CoA <=> (S)-3-Hydroxybutanoyl-CoA. (S)-3-Hydroxybutanoyl-CoA <=> Crotonoyl-CoA + H2O (R03026, EC 4.2.1.17). Catalysed by 3-hydroxyacyl-CoA dehydrogenase / enoyl-CoA hydratase / 3-hydroxybutyryl-CoA epimerase: METDI4031.
* (S)-3-Hydroxybutanoyl-CoA <=> Acetoacetyl-CoA. (S)-3-Hydroxybutanoyl-CoA + NAD+ <=> Acetoacetyl-CoA + NADH + H+ (R01975, EC 1.1.1.35). Catalysed by 3-hydroxyacyl-CoA dehydrogenase / enoyl-CoA hydratase / 3-hydroxybutyryl-CoA epimerase: METDI4031.
* (S)-3-Hydroxybutanoyl-CoA <=> Acetoacetyl-CoA. (S)-3-Hydroxybutanoyl-CoA + NADP+ <=> Acetoacetyl-CoA + NADPH + H+ (R01976, EC 1.1.1.157). Catalysed by 3-hydroxybutyryl-CoA dehydrogenase: hbdA (METDI2209).
* (S)-3-Hydroxybutanoyl-CoA <=> (R)-3-Hydroxybutanoyl-CoA (R03276, EC 5.1.2.3). Catalysed by 3-hydroxyacyl-CoA dehydrogenase / enoyl-CoA hydratase / 3-hydroxybutyryl-CoA epimerase: METDI4031.
* (R)-3-Hydroxybutanoyl-CoA <=> Acetoacetyl-CoA. (R)-3-Hydroxybutanoyl-CoA + NADP+ <=> Acetoacetyl-CoA + NADPH + H+ (R01977, EC 1.1.1.36). Catalysed by acetoacetyl-CoA reductase: phaB (METDI4273).
* (R)-3-Hydroxybutanoyl-CoA <=> Crotonoyl-CoA. (R)-3-Hydroxybutanoyl-CoA <=> Crotonoyl-CoA + H2O (R03027, EC 4.2.1.55). Catalysed by 3-hydroxybutyryl-CoA dehydratase: croR (METDI4248).
* (R)-3-Hydroxybutanoyl-CoA <=> Poly-beta-hydroxybutyrate. n (R)-3-Hydroxybutanoyl-CoA <=> Poly-beta-hydroxybutyrate + n CoA (R04254, EC 2.3.1.304). Catalysed by poly[(R)-3-hydroxyalkanoate] polymerase subunit PhaC: METDI0292, phaC (METDI3869).
* Poly-beta-hydroxybutyrate <=> (R)-3-((R)-3-Hydroxybutanoyloxy)butanoate. Poly-beta-hydroxybutyrate + H2O <=> Poly[(R)-3-hydroxybutanoate]x + (R)-3-((R)-3-Hydroxybutanoyloxy)butanoate (R05118, EC 3.1.1.75). Catalysed by poly(3-hydroxybutyrate) depolymerase: depA (METDI0572), METDI4739, depB (METDI5207), dep (p1METDI0071).
* meso-2,3-Butanediol <=> (R)-Acetoin. meso-2,3-Butanediol + NAD+ <=> (R)-Acetoin + NADH + H+ (R10505, EC 1.1.1.-). Catalysed by meso-butanediol dehydrogenase / (S,S)-butanediol dehydrogenase / diacetyl reductase: METDI1970.
